(S)-3-hydroxy-3-methylglutaryl-CoA degradation in Amorphotheca resinae ATCC 22711

Class: Metabolic intermediate metabolism. Proteins placed by automatic annotation (unreviewed entries).

Sub-pathway: acetoacetate from (S)-3-hydroxy-3-methylglutaryl-CoA
Step 1 of 1: hydroxymethylglutaryl-CoA lyase (EC 4.1.3.4). Genes: M430DRAFT_31854 (A0A2T3AP85), M430DRAFT_30226 (A0A2T3AV60)
  (3S)-3-hydroxy-3-methylglutaryl-CoA = acetoacetate + acetyl-CoA [RHEA:24404]
